A KEGG organism pathway
Organism: Paraburkholderia graminis (Prokaryotes > Bacteria > Betaproteobacteria > Paraburkholderia)
Projected from a reference pathway through KEGG orthologs, so not all of it need apply to this organism.

Reactions:
5-Oxopentanoate <=> Glutarate. 5-Oxopentanoate + NAD+ + H2O <=> Glutarate + NADH + H+ (R02401, EC 1.2.1.20). Catalysed by succinate-semialdehyde dehydrogenase / glutarate-semialdehyde dehydrogenase: CUJ91_09230, gabD (CUJ91_19120), CUJ91_27370, gabD (CUJ91_30325).
Glutarate => Glutaryl-CoA. Glutarate + Succinyl-CoA <=> Glutaryl-CoA + Succinate (R13035, EC 2.8.3.-). Catalysed by glutaryl-CoA transferase: CUJ91_12565.
Glutaryl-CoA => Crotonoyl-CoA. Glutaryl-CoA + Electron-transferring flavoprotein <=> Crotonoyl-CoA + Reduced electron-transferring flavoprotein + CO2 (R02488, EC 1.3.8.6). Catalysed by glutaryl-CoA dehydrogenase: CUJ91_02830.
Crotonoyl-CoA => (S)-3-Hydroxybutanoyl-CoA. (S)-3-Hydroxybutanoyl-CoA <=> Crotonoyl-CoA + H2O (R03026, EC 4.2.1.17). Catalysed by enoyl-CoA hydratase: CUJ91_15825.
Acetoacetyl-CoA => Acetyl-CoA. 2 Acetyl-CoA <=> CoA + Acetoacetyl-CoA (R00238, EC 2.3.1.9). Catalysed by acetyl-CoA C-acetyltransferase: CUJ91_01295, CUJ91_08195, CUJ91_08220, CUJ91_09895, CUJ91_21010.
L-Lysine <=> D-Lysine (R00460, EC 5.1.1.10). Catalysed by amino-acid racemase: CUJ91_11730.
D-Lysine <=> 6-Amino-2-oxohexanoate (R13034). Catalysed by D-lysine oxidase: CUJ91_21595, CUJ91_27530.
Delta1-Piperideine-2-carboxylate => L-Pipecolate. L-Pipecolate + NADP+ <=> Delta1-Piperideine-2-carboxylate + NADPH + H+ (R02203, EC 1.5.1.1). Catalysed by 1-piperideine-2-carboxylate/1-pyrroline-2-carboxylate reductase [NAD(P)H]: CUJ91_25630, CUJ91_31175.
L-2-Aminoadipate 6-semialdehyde <=> L-2-Aminoadipate (R13037). Catalysed by L-aminoadipate-semialdehyde dehydrogenase: CUJ91_18640.
[Dihydrolipoyllysine-residue succinyltransferase] S-glutaryldihydrolipoyllysine => Glutaryl-CoA. Glutaryl-CoA + Enzyme N6-(dihydrolipoyl)lysine <=> CoA + [Dihydrolipoyllysine-residue succinyltransferase] S-glutaryldihydrolipoyllysine (R02571, EC 2.3.1.61). Catalysed by 2-oxoglutarate dehydrogenase E2 component (dihydrolipoamide succinyltransferase): CUJ91_10050.
Enzyme N6-(dihydrolipoyl)lysine => Enzyme N6-(lipoyl)lysine. Enzyme N6-(dihydrolipoyl)lysine + NAD+ <=> Enzyme N6-(lipoyl)lysine + NADH + H+ (R07618, EC 1.8.1.4). Catalysed by dihydrolipoyl dehydrogenase: lpdA (CUJ91_10045), lpdA (CUJ91_11680), CUJ91_28710.
(S)-5-Amino-3-oxohexanoic acid => Acetoacetate + L-3-Aminobutyryl-CoA. (S)-5-Amino-3-oxohexanoic acid + Acetyl-CoA <=> L-3-Aminobutyryl-CoA + Acetoacetate (R10564, EC 2.3.1.247). Catalysed by 3-keto-5-aminohexanoate cleavage enzyme: CUJ91_33320.
D-Lysine <=> 6-Amino-2-oxohexanoate. D-Lysine + 2-Oxo acid <=> 6-Amino-2-oxohexanoate + D-Amino acid (R02851, EC 2.6.1.21). Catalysed by D-alanine transaminase: CUJ91_01480.
Delta1-Piperideine-2-carboxylate => L-Pipecolate. L-Pipecolate + NAD+ <=> Delta1-Piperideine-2-carboxylate + NADH + H+ (R02201, EC 1.5.1.1). Catalysed by 1-piperideine-2-carboxylate/1-pyrroline-2-carboxylate reductase [NAD(P)H]: CUJ91_25630, CUJ91_31175.
4-Trimethylammoniobutanal => 4-Trimethylammoniobutanoate. 4-Trimethylammoniobutanal + NAD+ + H2O <=> 4-Trimethylammoniobutanoate + NADH + H+ (R03283, EC 1.2.1.3). Catalysed by aldehyde dehydrogenase (NAD+): CUJ91_04375, CUJ91_09170, CUJ91_09680, CUJ91_19215, CUJ91_19455, CUJ91_19750, CUJ91_31550.

The pathway described above: Lysine degradation - Paraburkholderia graminis
KEGG pathway pgp00310
Class: Metabolism > Amino acid metabolism
